Mureine biosynthesis in Brachyspira intermedia PWSA

Genome GCF_000223215.1 (Spirochaetota); 11 of 11 orthologous groups present.

- MurA, UDP-N-acetylglucosamine enolpyruvyl transferase (COG0766; EC 2.5.1.7): BINT_RS13985 (WP_014489218.1, 431 aa)
  phosphoenolpyruvate + UDP-N-acetyl-alpha-D-glucosamine = UDP-N-acetyl-3-O-(1-carboxyvinyl)-alpha-D-glucosamine + phosphate
- MurB, UDP-N-acetylmuramate dehydrogenase (COG0812; 1.3.1.98): BINT_RS04650 (WP_014487395.1, 301 aa), BINT_RS06475 (WP_041177306.1, 308 aa)
  UDP-N-acetyl-alpha-D-muramate + NADP(+) = UDP-N-acetyl-3-O-(1-carboxyvinyl)-alpha-D-glucosamine + NADPH + H(+)
- MurC, UDP-N-acetylmuramate-alanine ligase (COG0773; EC 6.3.2.8): BINT_RS06470 (WP_014487754.1, 462 aa)
  UDP-N-acetyl-alpha-D-muramate + L-alanine + ATP = UDP-N-acetyl-alpha-D-muramoyl-L-alanine + ADP + phosphate + H(+)
- MurD, UDP-N-acetylmuramoylalanine-D-glutamate ligase (COG0771; EC 6.3.2.9): BINT_RS08400 (WP_014488147.1, 471 aa)
  UDP-N-acetyl-alpha-D-muramoyl-L-alanine + D-glutamate + ATP = UDP-N-acetyl-alpha-D-muramoyl-L-alanyl-D-glutamate + ADP + phosphate + H(+)
- MurE, UDP-N-acetylmuramyl tripeptide synthase (COG0769; EC 6.3.2.13): BINT_RS05760 (WP_014487610.1, 461 aa)
  UDP-N-acetyl-alpha-D-muramoyl-L-alanyl-D-glutamate + meso-2,6-diaminopimelate + ATP = UDP-N-acetyl-alpha-D-muramoyl-L-alanyl-gamma-D-glutamyl-meso-2,6-diaminopimelate + ADP + phosphate + H(+)
- MurF, UDP-N-acetylmuramyl pentapeptide synthase (COG0770; EC 6.3.2.10): BINT_RS08840 (WP_014488227.1, 450 aa)
  UDP-N-acetyl-alpha-D-muramoyl-L-alanyl-gamma-D-glutamyl-L-lysine + D-alanyl-D-alanine + ATP = UDP-N-acetyl-alpha-D-muramoyl-L-alanyl-gamma-D-glutamyl-L-lysyl-D-alanyl-D-alanine + ADP + phosphate + H(+)
- Rfe, UDP-N-acetylmuramyl pentapeptide phosphotransferase/UDP-N-acetylglucosamine-1-phosphate transferase (COG0472; EC 2.7.8.13): BINT_RS00920 (WP_014486677.1, 383 aa)
  UDP-N-acetyl-alpha-D-muramoyl-L-alanyl-gamma-D-glutamyl-L-lysyl-D-alanyl-D-alanine + di-trans,octa-cis-undecaprenyl phosphate = Mur2Ac(oyl-L-Ala-gamma-D-Glu-L-Lys-D-Ala-D-Ala)-di-trans,octa-cis-undecaprenyl diphosphate + UMP
- MurG, UDP-N-acetylglucosamine:LPS N-acetylglucosamine transferase (COG0707; EC 2.4.1.227): BINT_RS05100 (WP_014487481.1, 377 aa), BINT_RS06465 (WP_014487753.1, 329 aa)
  Mur2Ac(oyl-L-Ala-gamma-D-Glu-L-Lys-D-Ala-D-Ala)-di-trans,octa-cis-undecaprenyl diphosphate + UDP-N-acetyl-alpha-D-glucosamine = beta-D-GlcNAc-(1->4)-Mur2Ac(oyl-L-Ala-gamma-D-Glu-L-Lys-D-Ala-D-Ala)-di-trans,octa-cis-undecaprenyl diphosphate + UDP + H(+)
- MurI, Glutamate racemase (COG0796; EC 5.1.1.3): BINT_RS06770 (WP_014487814.1, 275 aa)
  L-glutamate = D-glutamate
- DdlA, D-alanine-D-alanine ligase (COG1181; EC 6.3.2.4): BINT_RS00780 (WP_014486648.1, 328 aa)
  2 D-alanine + ATP = D-alanyl-D-alanine + ADP + phosphate + H(+)
- Alr, Alanine racemase (COG0787; EC 5.1.1.1): BINT_RS13970 (WP_014489215.1, 365 aa)
  L-alanine = D-alanine
